GDP-L-fucose biosynthesis via de novo pathway in Flavobacterium xueshanense

Class: Nucleotide-sugar biosynthesis. Proteins placed by automatic annotation (unreviewed entries).

Sub-pathway: GDP-L-fucose from GDP-alpha-D-mannose
Step 2 of 2: GDP-L-fucose synthase (EC 1.1.1.271). Genes: fcl (SAMN04488131_103123, A0A1I2CNF0)
  GDP-beta-L-fucose + NADP(+) = GDP-4-dehydro-alpha-D-rhamnose + NADPH + H(+) [RHEA:18885]
